Clusters of the STRING functional association network
Organism: Streptomyces cellulosae
Each line gives the genes, then the name.

GCA_000721105_00006; GCA_000721105_00306; GCA_000721105_00307; GCA_000721105_00308; GCA_000721105_00310; GCA_000721105_00311; GCA_000721105_00312; GCA_000721105_00904; GCA_000721105_00905; GCA_000721105_00906; GCA_000721105_00907; GCA_000721105_01372; GCA_000721105_01374; GCA_000721105_01907; GCA_000721105_04394; GCA_000721105_04395; GCA_000721105_05019; GCA_000721105_05220; GCA_000721105_05221; GCA_000721105_05222; GCA_000721105_05281; GCA_000721105_06530; GCA_000721105_06531; GCA_000721105_06533; GCA_000721105_06534; GCA_000721105_07980 -> Mostly uncharacterized, incl. Vitamin B6 metabolic process, and Biosynthesis of various secondary metabolites - part 2
GCA_000721105_00006; GCA_000721105_00904; GCA_000721105_00905; GCA_000721105_00906; GCA_000721105_00907; GCA_000721105_01372; GCA_000721105_01374; GCA_000721105_01907; GCA_000721105_04394; GCA_000721105_04395; GCA_000721105_05019; GCA_000721105_05220; GCA_000721105_05221; GCA_000721105_05222; GCA_000721105_05281; GCA_000721105_06530; GCA_000721105_06531; GCA_000721105_06533; GCA_000721105_06534; GCA_000721105_07980 -> Mixed, incl. Vitamin B6 metabolic process, and Biosynthesis of various secondary metabolites - part 2
GCA_000721105_00006; GCA_000721105_00904; GCA_000721105_00905; GCA_000721105_00906; GCA_000721105_00907; GCA_000721105_01372; GCA_000721105_01374; GCA_000721105_01907; GCA_000721105_04394; GCA_000721105_04395; GCA_000721105_05019; GCA_000721105_05281; GCA_000721105_07980 -> Mixed, incl. Vitamin B6 metabolic process, and Cell pole
GCA_000721105_00006; GCA_000721105_01907; GCA_000721105_05019; GCA_000721105_05281; GCA_000721105_07980 -> Mixed, incl. Cell pole, and Vitamin B6 metabolic process
GCA_000721105_00306; GCA_000721105_00307; GCA_000721105_00308; GCA_000721105_00310; GCA_000721105_00311; GCA_000721105_00312 -> Mixed, incl. Steroid hydroxylase activity, and AAA domain
GCA_000721105_04100; GCA_000721105_04101; GCA_000721105_04102; GCA_000721105_04106; GCA_000721105_04107; GCA_000721105_04108 -> Mixed, incl. Steroid hydroxylase activity, and Flavin containing amine oxidoreductase
GCA_000721105_02212; GCA_000721105_07272; GCA_000721105_07609; GCA_000721105_08441; GCA_000721105_08442 -> Mixed, incl. MFS/sugar transport protein, and Vitamin B6 metabolic process
GCA_000721105_01401; GCA_000721105_01402; GCA_000721105_01403; GCA_000721105_05438; GCA_000721105_05439; GCA_000721105_05441; GCA_000721105_05442; GCA_000721105_05443; GCA_000721105_05446; GCA_000721105_05447; GCA_000721105_05449; GCA_000721105_06198; GCA_000721105_06878; GCA_000721105_06879; GCA_000721105_07702; GCA_000721105_08197; GCA_000721105_08961; GCA_000721105_09015 -> Mixed, incl. AraC-binding-like domain, and HTH domain
GCA_000721105_01401; GCA_000721105_01402; GCA_000721105_01403; GCA_000721105_06198; GCA_000721105_06878; GCA_000721105_06879; GCA_000721105_07702; GCA_000721105_08197; GCA_000721105_08961; GCA_000721105_09015 -> Mixed, incl. AraC-binding-like domain, and Aldo/keto reductase family
GCA_000721105_06198; GCA_000721105_07702; GCA_000721105_08197; GCA_000721105_08961; GCA_000721105_09015 -> AraC-binding-like domain, and L-methylmalonyl-CoA metabolic process
GCA_000721105_00546; GCA_000721105_00554; GCA_000721105_06556; GCA_000721105_06557; GCA_000721105_06558 -> Fermentation, and Carnitine catabolic process
GCA_000721105_05441; GCA_000721105_05442; GCA_000721105_05443; GCA_000721105_05446; GCA_000721105_05447; GCA_000721105_05449 -> Mixed, incl. HTH domain, and AraC-binding-like domain
GCA_000721105_01195; GCA_000721105_01196; GCA_000721105_01579; GCA_000721105_01580; GCA_000721105_02273; GCA_000721105_02937; GCA_000721105_02938; GCA_000721105_05560; GCA_000721105_05561; GCA_000721105_05562; GCA_000721105_06034; GCA_000721105_06277; GCA_000721105_06278; GCA_000721105_06279; GCA_000721105_06421; GCA_000721105_06422; GCA_000721105_06635; GCA_000721105_06962; GCA_000721105_06963; GCA_000721105_06964; GCA_000721105_08298; GCA_000721105_08299; GCA_000721105_08300; GCA_000721105_08301; GCA_000721105_08302 -> Mixed, incl. Antioxidant, and Aminotransferase class I and II
GCA_000721105_01579; GCA_000721105_01580; GCA_000721105_02273; GCA_000721105_02937; GCA_000721105_02938; GCA_000721105_06034; GCA_000721105_06421; GCA_000721105_06422; GCA_000721105_06635; GCA_000721105_06962; GCA_000721105_06963; GCA_000721105_06964; GCA_000721105_08298; GCA_000721105_08299; GCA_000721105_08300; GCA_000721105_08301; GCA_000721105_08302 -> Mixed, incl. Antioxidant, and Aminotransferase class I and II
GCA_000721105_02937; GCA_000721105_02938; GCA_000721105_06034; GCA_000721105_06635; GCA_000721105_06962; GCA_000721105_06963; GCA_000721105_06964; GCA_000721105_08298; GCA_000721105_08299; GCA_000721105_08300; GCA_000721105_08301; GCA_000721105_08302 -> Mixed, incl. Antioxidant, and Phosphoenolpyruvate phosphomutase
GCA_000721105_08298; GCA_000721105_08299; GCA_000721105_08300; GCA_000721105_08301; GCA_000721105_08302 -> Antioxidant, and Phosphoenolpyruvate phosphomutase
GCA_000721105_01579; GCA_000721105_01580; GCA_000721105_02273; GCA_000721105_06421; GCA_000721105_06422 -> Aminotransferase class I and II, and Pyridoxamine 5-phosphate oxidase
GCA_000721105_01195; GCA_000721105_01196; GCA_000721105_06277; GCA_000721105_06278; GCA_000721105_06279 -> Mixed, incl. Stress responsive A/B Barrel Domain, and Helix_turn_helix, arabinose operon control protein
GCA_000721105_00060; GCA_000721105_00061; GCA_000721105_00062; GCA_000721105_00063; GCA_000721105_00064; GCA_000721105_00065; GCA_000721105_00066; GCA_000721105_00067; GCA_000721105_00068; GCA_000721105_00070; GCA_000721105_00071; GCA_000721105_00190; GCA_000721105_00223; GCA_000721105_00244; GCA_000721105_00399; GCA_000721105_00553; GCA_000721105_00854; GCA_000721105_01063; GCA_000721105_01982; GCA_000721105_01983; GCA_000721105_02918; GCA_000721105_03050; GCA_000721105_03051; GCA_000721105_03266; GCA_000721105_03848; GCA_000721105_03870; GCA_000721105_04110; GCA_000721105_05087; GCA_000721105_05240; GCA_000721105_05892; GCA_000721105_06075; GCA_000721105_06311; GCA_000721105_06327; GCA_000721105_06435; GCA_000721105_06532; GCA_000721105_07159; GCA_000721105_07160; GCA_000721105_07161; GCA_000721105_07162; GCA_000721105_07163; GCA_000721105_07220; GCA_000721105_08337; GCA_000721105_08596 -> This entry represents the C-terminal ligand binding domain of many members of the GntR family. This domain probably binds to a range of effector molecules that regulate the transcription of genes through the action of the N-terminal DNA-binding ..., and Fluoride transmembrane transport
GCA_000721105_00190; GCA_000721105_00223; GCA_000721105_00244; GCA_000721105_00399; GCA_000721105_00553; GCA_000721105_00854; GCA_000721105_01063; GCA_000721105_01982; GCA_000721105_01983; GCA_000721105_02918; GCA_000721105_03050; GCA_000721105_03051; GCA_000721105_03266; GCA_000721105_03848; GCA_000721105_03870; GCA_000721105_04110; GCA_000721105_05087; GCA_000721105_05240; GCA_000721105_05892; GCA_000721105_06075; GCA_000721105_06311; GCA_000721105_06327; GCA_000721105_06435; GCA_000721105_06532; GCA_000721105_07159; GCA_000721105_07160; GCA_000721105_07161; GCA_000721105_07162; GCA_000721105_07163; GCA_000721105_07220; GCA_000721105_08337; GCA_000721105_08596 -> This entry represents the C-terminal ligand binding domain of many members of the GntR family. This domain probably binds to a range of effector molecules that regulate the transcription of genes through the action of the N-terminal DNA-binding ..., and Peptidyl-threonine dephosphorylation
GCA_000721105_00190; GCA_000721105_00223; GCA_000721105_00244; GCA_000721105_00399; GCA_000721105_00553; GCA_000721105_00854; GCA_000721105_01063; GCA_000721105_01982; GCA_000721105_01983; GCA_000721105_02918; GCA_000721105_03266; GCA_000721105_03848; GCA_000721105_03870; GCA_000721105_04110; GCA_000721105_05087; GCA_000721105_05240; GCA_000721105_05892; GCA_000721105_06075; GCA_000721105_06311; GCA_000721105_06327; GCA_000721105_06435; GCA_000721105_06532; GCA_000721105_08337; GCA_000721105_08596 -> This entry represents the C-terminal ligand binding domain of many members of the GntR family. This domain probably binds to a range of effector molecules that regulate the transcription of genes through the action of the N-terminal DNA-binding ...
GCA_000721105_00190; GCA_000721105_00223; GCA_000721105_00244; GCA_000721105_00399; GCA_000721105_00553; GCA_000721105_00854; GCA_000721105_02918; GCA_000721105_03266; GCA_000721105_03848; GCA_000721105_03870; GCA_000721105_04110; GCA_000721105_05087; GCA_000721105_05892; GCA_000721105_06075; GCA_000721105_06311; GCA_000721105_06327; GCA_000721105_06435; GCA_000721105_06532; GCA_000721105_08337 -> This entry represents the C-terminal ligand binding domain of many members of the GntR family. This domain probably binds to a range of effector molecules that regulate the transcription of genes through the action of the N-terminal DNA-binding ...
GCA_000721105_00190; GCA_000721105_00223; GCA_000721105_00399; GCA_000721105_00553; GCA_000721105_02918; GCA_000721105_03848; GCA_000721105_03870; GCA_000721105_04110; GCA_000721105_05087; GCA_000721105_05892; GCA_000721105_06075; GCA_000721105_06532 -> This entry represents the C-terminal ligand binding domain of many members of the GntR family. This domain probably binds to a range of effector molecules that regulate the transcription of genes through the action of the N-terminal DNA-binding ...
GCA_000721105_00190; GCA_000721105_02918; GCA_000721105_03848; GCA_000721105_05087; GCA_000721105_06075; GCA_000721105_06532 -> This entry represents the C-terminal ligand binding domain of many members of the GntR family. This domain probably binds to a range of effector molecules that regulate the transcription of genes through the action of the N-terminal DNA-binding ...
GCA_000721105_00223; GCA_000721105_00399; GCA_000721105_00553; GCA_000721105_03870; GCA_000721105_04110; GCA_000721105_05892 -> This entry represents the C-terminal ligand binding domain of many members of the GntR family. This domain probably binds to a range of effector molecules that regulate the transcription of genes through the action of the N-terminal DNA-binding ...
GCA_000721105_00057; GCA_000721105_00220; GCA_000721105_00221; GCA_000721105_00222; GCA_000721105_00432; GCA_000721105_00433; GCA_000721105_00434; GCA_000721105_00435; GCA_000721105_00773; GCA_000721105_00774; GCA_000721105_00775; GCA_000721105_00776; GCA_000721105_00777; GCA_000721105_00778; GCA_000721105_00793; GCA_000721105_00800; GCA_000721105_00801; GCA_000721105_00802; GCA_000721105_02568; GCA_000721105_02569; GCA_000721105_03045; GCA_000721105_03276; GCA_000721105_03532; GCA_000721105_03533; GCA_000721105_04826; GCA_000721105_05046; GCA_000721105_05372; GCA_000721105_06031; GCA_000721105_06759; GCA_000721105_07548; GCA_000721105_07562; GCA_000721105_07564; GCA_000721105_07565; GCA_000721105_08343; GCA_000721105_08652; GCA_000721105_08653; GCA_000721105_08654; GCA_000721105_09006; GCA_000721105_09010 -> Mixed, incl. Alpha/beta hydrolase fold, and Alpha/beta hydrolase family
GCA_000721105_00057; GCA_000721105_00220; GCA_000721105_00221; GCA_000721105_00222; GCA_000721105_00432; GCA_000721105_00433; GCA_000721105_00434; GCA_000721105_00435; GCA_000721105_00793; GCA_000721105_00800; GCA_000721105_00801; GCA_000721105_00802; GCA_000721105_02568; GCA_000721105_02569; GCA_000721105_03045; GCA_000721105_03276; GCA_000721105_04826; GCA_000721105_05046; GCA_000721105_05372; GCA_000721105_06031; GCA_000721105_06759; GCA_000721105_07548; GCA_000721105_07562; GCA_000721105_07564; GCA_000721105_07565; GCA_000721105_08343; GCA_000721105_08652; GCA_000721105_08653; GCA_000721105_08654; GCA_000721105_09006; GCA_000721105_09010 -> Mixed, incl. Alpha/beta hydrolase fold, and Alpha/beta hydrolase family
GCA_000721105_07159; GCA_000721105_07160; GCA_000721105_07161; GCA_000721105_07162; GCA_000721105_07163; GCA_000721105_07220 -> Mixed, incl. Peptidyl-threonine dephosphorylation, and Response to oxygen-containing compound
GCA_000721105_00057; GCA_000721105_00220; GCA_000721105_00221; GCA_000721105_00222; GCA_000721105_00432; GCA_000721105_00433; GCA_000721105_00434; GCA_000721105_00435; GCA_000721105_00793; GCA_000721105_00800; GCA_000721105_00801; GCA_000721105_00802; GCA_000721105_03045; GCA_000721105_03276; GCA_000721105_04826; GCA_000721105_05046; GCA_000721105_05372; GCA_000721105_06031; GCA_000721105_06759; GCA_000721105_07548; GCA_000721105_08343; GCA_000721105_08652; GCA_000721105_08653; GCA_000721105_08654; GCA_000721105_09006; GCA_000721105_09010 -> Mixed, incl. Alpha/beta hydrolase fold, and Alpha/beta hydrolase family
GCA_000721105_00060; GCA_000721105_00061; GCA_000721105_00062; GCA_000721105_00063; GCA_000721105_00064; GCA_000721105_00065; GCA_000721105_00066; GCA_000721105_00067 -> Mixed, incl. Fluoride transmembrane transport, and L-asparaginase II
GCA_000721105_00057; GCA_000721105_00793; GCA_000721105_00800; GCA_000721105_00801; GCA_000721105_00802; GCA_000721105_03045; GCA_000721105_03276; GCA_000721105_04826; GCA_000721105_05046; GCA_000721105_05372; GCA_000721105_06031; GCA_000721105_06759; GCA_000721105_07548; GCA_000721105_08343; GCA_000721105_08652; GCA_000721105_08653; GCA_000721105_08654; GCA_000721105_09006; GCA_000721105_09010 -> Alpha/beta hydrolase fold, and Alpha/beta hydrolase family
GCA_000721105_00001; GCA_000721105_01301; GCA_000721105_01698; GCA_000721105_03184; GCA_000721105_04018; GCA_000721105_04019; GCA_000721105_04020; GCA_000721105_04021; GCA_000721105_04794; GCA_000721105_04795; GCA_000721105_05107; GCA_000721105_05108; GCA_000721105_05109; GCA_000721105_05110; GCA_000721105_05996; GCA_000721105_06210; GCA_000721105_06211; GCA_000721105_07309; GCA_000721105_07533; GCA_000721105_07552; GCA_000721105_07554; GCA_000721105_08395; GCA_000721105_08396; GCA_000721105_08397; GCA_000721105_08398; GCA_000721105_08840; GCA_000721105_08841 -> Mixed, incl. Aldo/keto reductase family, and SnoaL-like polyketide cyclase
